TRNA-queuosine biosynthesis in Streptococcus pseudoporcinus LQ 940-04

Class: tRNA modification. Proteins placed by automatic annotation (unreviewed entries).

Member: tRNA-guanosine(34) preQ1 transglycosylase (EC 2.4.2.29). Genes: tgt (STRPS_1097, G5K791)
  7-aminomethyl-7-carbaguanine + guanosine(34) in tRNA = 7-aminomethyl-7-carbaguanosine(34) in tRNA + guanine [RHEA:24104]
Member: S-adenosylmethionine:tRNA ribosyltransferase-isomerase (EC 2.4.99.17). Genes: queA (STRPS_0417, G5K8W9)
  7-aminomethyl-7-carbaguanosine(34) in tRNA + S-adenosyl-L-methionine = epoxyqueuosine(34) in tRNA + adenine + L-methionine + 2 H(+) [RHEA:32155]
Member: epoxyqueuosine reductase (EC 1.17.99.6). Genes: queH (STRPS_1117, G5K7B0)
  epoxyqueuosine(34) in tRNA + AH2 = queuosine(34) in tRNA + A + H2O [RHEA:32159]
